Organism: Jatropha curcas
Source: PlantRegMap (part 1 of 4)
Method: promoter scan with the factor's binding motif, no further support

Genes with the motif in their promoter (7438):
Jcr4S00001.100 Jcr4S00001.140 Jcr4S00001.170 Jcr4S00001.200 Jcr4S00001.230 Jcr4S00001.30 Jcr4S00002.10 Jcr4S00002.200 Jcr4S00002.240 Jcr4S00002.260 Jcr4S00002.290 Jcr4S00002.410 Jcr4S00002.420 Jcr4S00003.170 Jcr4S00003.20 Jcr4S00003.200 Jcr4S00003.230 Jcr4S00003.280 Jcr4S00003.290 Jcr4S00003.30 Jcr4S00003.430 Jcr4S00003.440 Jcr4S00003.50 Jcr4S00003.80 Jcr4S00004.140
Jcr4S00004.20 Jcr4S00004.210 Jcr4S00004.230 Jcr4S00004.250 Jcr4S00004.260 Jcr4S00004.300 Jcr4S00004.320 Jcr4S00004.350 Jcr4S00004.370 Jcr4S00004.420 Jcr4S00004.70 Jcr4S00005.110 Jcr4S00005.120 Jcr4S00005.20 Jcr4S00005.300 Jcr4S00006.120 Jcr4S00006.30 Jcr4S00006.80 Jcr4S00007.120 Jcr4S00007.190 Jcr4S00007.210 Jcr4S00007.250 Jcr4S00007.440 Jcr4S00007.80 Jcr4S00007.90
Jcr4S00008.180 Jcr4S00008.220 Jcr4S00008.230 Jcr4S00008.280 Jcr4S00008.400 Jcr4S00008.430 Jcr4S00008.60 Jcr4S00008.90 Jcr4S00009.10 Jcr4S00009.140 Jcr4S00009.160 Jcr4S00009.210 Jcr4S00009.220 Jcr4S00011.140 Jcr4S00011.190 Jcr4S00011.210 Jcr4S00011.220 Jcr4S00012.10 Jcr4S00012.130 Jcr4S00012.150 Jcr4S00012.160 Jcr4S00012.20 Jcr4S00012.60 Jcr4S00013.120 Jcr4S00013.70
Jcr4S00014.110 Jcr4S00014.130 Jcr4S00014.190 Jcr4S00016.10 Jcr4S00016.40 Jcr4S00017.10 Jcr4S00017.130 Jcr4S00017.180 Jcr4S00017.60 Jcr4S00018.60 Jcr4S00019.70 Jcr4S00021.130 Jcr4S00021.190 Jcr4S00021.200 Jcr4S00021.310 Jcr4S00022.10 Jcr4S00022.150 Jcr4S00022.170 Jcr4S00022.30 Jcr4S00022.60 Jcr4S00023.40 Jcr4S00024.160 Jcr4S00024.50 Jcr4S00024.70 Jcr4S00025.130
Jcr4S00025.170 Jcr4S00025.200 Jcr4S00025.270 Jcr4S00025.70 Jcr4S00025.80 Jcr4S00026.20 Jcr4S00027.180 Jcr4S00027.200 Jcr4S00027.250 Jcr4S00027.260 Jcr4S00027.60 Jcr4S00027.80 Jcr4S00028.150 Jcr4S00028.160 Jcr4S00028.30 Jcr4S00028.70 Jcr4S00030.110 Jcr4S00030.150 Jcr4S00030.210 Jcr4S00030.270 Jcr4S00030.80 Jcr4S00031.10 Jcr4S00031.130 Jcr4S00031.170 Jcr4S00031.190
Jcr4S00031.70 Jcr4S00032.20 Jcr4S00032.40 Jcr4S00033.110 Jcr4S00033.140 Jcr4S00034.110 Jcr4S00034.120 Jcr4S00034.130 Jcr4S00034.20 Jcr4S00035.120 Jcr4S00035.50 Jcr4S00035.60 Jcr4S00035.90 Jcr4S00036.150 Jcr4S00036.280 Jcr4S00037.140 Jcr4S00037.150 Jcr4S00037.200 Jcr4S00037.270 Jcr4S00037.40 Jcr4S00037.70 Jcr4S00037.80 Jcr4S00038.200 Jcr4S00038.70 Jcr4S00039.120
Jcr4S00039.130 Jcr4S00039.160 Jcr4S00039.30 Jcr4S00039.90 Jcr4S00040.100 Jcr4S00040.130 Jcr4S00040.20 Jcr4S00040.40 Jcr4S00041.10 Jcr4S00042.10 Jcr4S00042.140 Jcr4S00042.60 Jcr4S00043.110 Jcr4S00043.120 Jcr4S00043.40 Jcr4S00045.140 Jcr4S00045.20 Jcr4S00045.70 Jcr4S00046.50 Jcr4S00047.100 Jcr4S00047.140 Jcr4S00047.150 Jcr4S00047.50 Jcr4S00047.70 Jcr4S00047.80
Jcr4S00049.140 Jcr4S00049.190 Jcr4S00050.100 Jcr4S00050.30 Jcr4S00050.70 Jcr4S00051.150 Jcr4S00051.50 Jcr4S00051.60 Jcr4S00051.80 Jcr4S00052.200 Jcr4S00052.70 Jcr4S00052.80 Jcr4S00053.100 Jcr4S00053.150 Jcr4S00053.300 Jcr4S00056.120 Jcr4S00056.30 Jcr4S00056.40 Jcr4S00056.50 Jcr4S00057.100 Jcr4S00057.190 Jcr4S00057.200 Jcr4S00057.210 Jcr4S00057.220 Jcr4S00057.280
Jcr4S00057.300 Jcr4S00057.90 Jcr4S00058.10 Jcr4S00058.40 Jcr4S00058.70 Jcr4S00059.110 Jcr4S00059.150 Jcr4S00059.170 Jcr4S00059.260 Jcr4S00059.70 Jcr4S00059.90 Jcr4S00060.50 Jcr4S00060.80 Jcr4S00061.170 Jcr4S00061.180 Jcr4S00061.30 Jcr4S00061.50 Jcr4S00062.110 Jcr4S00062.120 Jcr4S00062.170 Jcr4S00062.180 Jcr4S00062.70 Jcr4S00063.20 Jcr4S00063.50 Jcr4S00063.90
Jcr4S00064.110 Jcr4S00064.60 Jcr4S00065.220 Jcr4S00065.230 Jcr4S00065.60 Jcr4S00066.100 Jcr4S00066.110 Jcr4S00066.120 Jcr4S00066.130 Jcr4S00066.170 Jcr4S00066.190 Jcr4S00066.290 Jcr4S00066.310 Jcr4S00067.200 Jcr4S00067.70 Jcr4S00068.40 Jcr4S00070.10 Jcr4S00070.20 Jcr4S00070.80 Jcr4S00071.110 Jcr4S00071.160 Jcr4S00071.220 Jcr4S00071.50 Jcr4S00071.80 Jcr4S00072.20
Jcr4S00072.60 Jcr4S00073.170 Jcr4S00073.70 Jcr4S00074.150 Jcr4S00074.180 Jcr4S00074.190 Jcr4S00074.70 Jcr4S00074.80 Jcr4S00075.20 Jcr4S00077.110 Jcr4S00077.120 Jcr4S00077.140 Jcr4S00077.160 Jcr4S00077.40 Jcr4S00079.60 Jcr4S00079.80 Jcr4S00080.100 Jcr4S00080.90 Jcr4S00081.40 Jcr4S00082.40 Jcr4S00083.150 Jcr4S00083.60 Jcr4S00084.140 Jcr4S00084.50 Jcr4S00084.60
Jcr4S00084.90 Jcr4S00085.10 Jcr4S00085.30 Jcr4S00085.50 Jcr4S00086.30 Jcr4S00086.60 Jcr4S00087.20 Jcr4S00087.200 Jcr4S00087.210 Jcr4S00087.40 Jcr4S00089.160 Jcr4S00089.170 Jcr4S00089.20 Jcr4S00089.80 Jcr4S00090.110 Jcr4S00090.20 Jcr4S00091.170 Jcr4S00091.190 Jcr4S00091.200 Jcr4S00091.30 Jcr4S00091.60 Jcr4S00091.90 Jcr4S00092.130 Jcr4S00092.140 Jcr4S00092.50
Jcr4S00093.20 Jcr4S00094.130 Jcr4S00094.140 Jcr4S00094.150 Jcr4S00094.170 Jcr4S00094.180 Jcr4S00094.190 Jcr4S00094.210 Jcr4S00094.60 Jcr4S00094.70 Jcr4S00094.80 Jcr4S00095.50 Jcr4S00095.80 Jcr4S00095.90 Jcr4S00096.110 Jcr4S00096.130 Jcr4S00096.180 Jcr4S00096.240 Jcr4S00096.40 Jcr4S00096.50 Jcr4S00097.20 Jcr4S00097.30 Jcr4S00097.40 Jcr4S00098.220 Jcr4S00098.230
Jcr4S00098.280 Jcr4S00098.50 Jcr4S00100.190 Jcr4S00100.80 Jcr4S00101.150 Jcr4S00101.170 Jcr4S00101.20 Jcr4S00101.30 Jcr4S00102.100 Jcr4S00102.90 Jcr4S00103.120 Jcr4S00103.60 Jcr4S00103.70 Jcr4S00103.80 Jcr4S00105.120 Jcr4S00106.10 Jcr4S00106.130 Jcr4S00106.140 Jcr4S00106.20 Jcr4S00106.60 Jcr4S00106.90 Jcr4S00107.10 Jcr4S00107.30 Jcr4S00108.120 Jcr4S00108.200
Jcr4S00108.210 Jcr4S00108.240 Jcr4S00108.40 Jcr4S00109.60 Jcr4S00109.90 Jcr4S00110.130 Jcr4S00110.90 Jcr4S00111.70 Jcr4S00112.10 Jcr4S00112.170 Jcr4S00113.110 Jcr4S00113.60 Jcr4S00113.70 Jcr4S00113.80 Jcr4S00114.10 Jcr4S00114.50 Jcr4S00115.110 Jcr4S00115.180 Jcr4S00115.30 Jcr4S00115.40 Jcr4S00115.60 Jcr4S00115.80 Jcr4S00117.160 Jcr4S00117.50 Jcr4S00117.70
Jcr4S00118.100 Jcr4S00118.110 Jcr4S00118.140 Jcr4S00118.150 Jcr4S00118.60 Jcr4S00118.80 Jcr4S00119.20 Jcr4S00120.20 Jcr4S00121.100 Jcr4S00121.120 Jcr4S00121.70 Jcr4S00122.30 Jcr4S00123.30 Jcr4S00125.130 Jcr4S00125.140 Jcr4S00125.150 Jcr4S00125.70 Jcr4S00125.80 Jcr4S00126.10 Jcr4S00126.140 Jcr4S00126.180 Jcr4S00126.200 Jcr4S00126.40 Jcr4S00126.70 Jcr4S00128.100
Jcr4S00128.70 Jcr4S00129.110 Jcr4S00129.40 Jcr4S00131.100 Jcr4S00131.180 Jcr4S00131.190 Jcr4S00131.20 Jcr4S00131.200 Jcr4S00131.220 Jcr4S00131.30 Jcr4S00131.50 Jcr4S00131.70 Jcr4S00131.90 Jcr4S00132.20 Jcr4S00132.200 Jcr4S00132.40 Jcr4S00134.60 Jcr4S00135.10 Jcr4S00135.110 Jcr4S00135.120 Jcr4S00135.160 Jcr4S00135.170 Jcr4S00135.190 Jcr4S00135.40 Jcr4S00135.60
Jcr4S00135.90 Jcr4S00136.100 Jcr4S00136.110 Jcr4S00136.120 Jcr4S00136.20 Jcr4S00136.30 Jcr4S00137.140 Jcr4S00137.20 Jcr4S00138.10 Jcr4S00138.110 Jcr4S00138.120 Jcr4S00138.70 Jcr4S00138.80 Jcr4S00139.130 Jcr4S00139.20 Jcr4S00139.70 Jcr4S00140.40 Jcr4S00140.50 Jcr4S00141.130 Jcr4S00141.20 Jcr4S00141.60 Jcr4S00145.20 Jcr4S00146.110 Jcr4S00146.130 Jcr4S00146.20
Jcr4S00147.20 Jcr4S00147.30 Jcr4S00148.20 Jcr4S00148.50 Jcr4S00149.110 Jcr4S00150.110 Jcr4S00150.160 Jcr4S00150.170 Jcr4S00150.210 Jcr4S00150.230 Jcr4S00150.30 Jcr4S00150.60 Jcr4S00151.20 Jcr4S00152.60 Jcr4S00152.70 Jcr4S00153.100 Jcr4S00153.70 Jcr4S00154.100 Jcr4S00154.50 Jcr4S00154.70 Jcr4S00154.80 Jcr4S00155.70 Jcr4S00156.90 Jcr4S00157.30 Jcr4S00158.110
Jcr4S00158.120 Jcr4S00158.150 Jcr4S00158.180 Jcr4S00158.200 Jcr4S00158.310 Jcr4S00158.50 Jcr4S00158.60 Jcr4S00158.70 Jcr4S00158.90 Jcr4S00159.40 Jcr4S00159.50 Jcr4S00159.80 Jcr4S00160.140 Jcr4S00160.20 Jcr4S00161.60 Jcr4S00162.30 Jcr4S00162.40 Jcr4S00163.20 Jcr4S00164.80 Jcr4S00166.110 Jcr4S00167.10 Jcr4S00167.140 Jcr4S00167.160 Jcr4S00167.20 Jcr4S00167.70
Jcr4S00168.100 Jcr4S00168.110 Jcr4S00168.130 Jcr4S00168.170 Jcr4S00168.180 Jcr4S00168.200 Jcr4S00168.30 Jcr4S00169.130 Jcr4S00169.60 Jcr4S00170.210 Jcr4S00170.80 Jcr4S00171.150 Jcr4S00171.60 Jcr4S00172.170 Jcr4S00172.70 Jcr4S00174.100 Jcr4S00174.90 Jcr4S00175.70 Jcr4S00177.130 Jcr4S00177.70 Jcr4S00177.90 Jcr4S00179.70 Jcr4S00181.20 Jcr4S00182.100 Jcr4S00182.130
Jcr4S00182.30 Jcr4S00182.60 Jcr4S00182.90 Jcr4S00184.100 Jcr4S00184.110 Jcr4S00184.130 Jcr4S00184.150 Jcr4S00184.160 Jcr4S00184.170 Jcr4S00184.30 Jcr4S00185.40 Jcr4S00186.10 Jcr4S00186.20 Jcr4S00187.30 Jcr4S00188.10 Jcr4S00189.20 Jcr4S00190.130 Jcr4S00190.40 Jcr4S00191.20 Jcr4S00191.50 Jcr4S00192.100 Jcr4S00192.110 Jcr4S00192.20 Jcr4S00192.30 Jcr4S00192.50
Jcr4S00192.70 Jcr4S00193.10 Jcr4S00193.110 Jcr4S00193.20 Jcr4S00193.80 Jcr4S00193.90 Jcr4S00194.20 Jcr4S00197.100 Jcr4S00197.30 Jcr4S00197.50 Jcr4S00197.70 Jcr4S00198.120 Jcr4S00198.70 Jcr4S00198.90 Jcr4S00199.10 Jcr4S00199.20 Jcr4S00199.40 Jcr4S00200.40 Jcr4S00200.90 Jcr4S00201.20 Jcr4S00202.100 Jcr4S00202.120 Jcr4S00202.210 Jcr4S00202.50 Jcr4S00202.80
Jcr4S00205.90 Jcr4S00206.30 Jcr4S00206.70 Jcr4S00207.50 Jcr4S00208.10 Jcr4S00208.190 Jcr4S00208.220 Jcr4S00208.240 Jcr4S00208.270 Jcr4S00209.140 Jcr4S00210.30 Jcr4S00211.50 Jcr4S00211.70 Jcr4S00213.10 Jcr4S00213.110 Jcr4S00213.30 Jcr4S00213.40 Jcr4S00215.110 Jcr4S00215.20 Jcr4S00216.90 Jcr4S00217.30 Jcr4S00217.50 Jcr4S00217.80 Jcr4S00217.90 Jcr4S00218.130
Jcr4S00218.50 Jcr4S00219.110 Jcr4S00219.60 Jcr4S00221.80 Jcr4S00221.90 Jcr4S00223.10 Jcr4S00223.100 Jcr4S00224.50 Jcr4S00225.100 Jcr4S00225.20 Jcr4S00225.30 Jcr4S00225.70 Jcr4S00225.90 Jcr4S00226.10 Jcr4S00226.170 Jcr4S00226.60 Jcr4S00226.80 Jcr4S00227.120 Jcr4S00228.100 Jcr4S00228.140 Jcr4S00228.20 Jcr4S00228.70 Jcr4S00229.110 Jcr4S00229.20 Jcr4S00230.10
Jcr4S00230.100 Jcr4S00230.30 Jcr4S00231.50 Jcr4S00231.80 Jcr4S00232.140 Jcr4S00232.180 Jcr4S00232.20 Jcr4S00232.60 Jcr4S00233.120 Jcr4S00233.180 Jcr4S00233.60 Jcr4S00234.80 Jcr4S00235.110 Jcr4S00235.120 Jcr4S00235.70 Jcr4S00235.90 Jcr4S00236.50 Jcr4S00238.100 Jcr4S00238.110 Jcr4S00238.140 Jcr4S00239.10 Jcr4S00239.110 Jcr4S00239.70 Jcr4S00239.90 Jcr4S00240.100
Jcr4S00240.130 Jcr4S00240.250 Jcr4S00240.260 Jcr4S00240.30 Jcr4S00240.80 Jcr4S00241.100 Jcr4S00241.110 Jcr4S00241.120 Jcr4S00241.40 Jcr4S00241.90 Jcr4S00242.80 Jcr4S00243.60 Jcr4S00244.100 Jcr4S00244.40 Jcr4S00246.30 Jcr4S00247.130 Jcr4S00247.50 Jcr4S00249.20 Jcr4S00249.90 Jcr4S00252.20 Jcr4S00253.130 Jcr4S00253.140 Jcr4S00253.90 Jcr4S00254.60 Jcr4S00255.10
Jcr4S00255.20 Jcr4S00256.140 Jcr4S00256.160 Jcr4S00256.50 Jcr4S00256.60 Jcr4S00256.80 Jcr4S00256.90 Jcr4S00257.10 Jcr4S00257.20 Jcr4S00259.100 Jcr4S00260.60 Jcr4S00260.70 Jcr4S00261.40 Jcr4S00263.50 Jcr4S00264.50 Jcr4S00265.20 Jcr4S00265.80 Jcr4S00266.100 Jcr4S00266.140 Jcr4S00266.30 Jcr4S00268.20 Jcr4S00269.140 Jcr4S00269.50 Jcr4S00269.80 Jcr4S00270.20
Jcr4S00271.20 Jcr4S00271.70 Jcr4S00271.80 Jcr4S00273.120 Jcr4S00273.50 Jcr4S00273.70 Jcr4S00275.90 Jcr4S00277.50 Jcr4S00278.10 Jcr4S00279.40 Jcr4S00282.40 Jcr4S00283.100 Jcr4S00284.100 Jcr4S00284.20 Jcr4S00284.40 Jcr4S00284.70 Jcr4S00284.90 Jcr4S00285.120 Jcr4S00285.130 Jcr4S00285.20 Jcr4S00285.40 Jcr4S00285.90 Jcr4S00286.70 Jcr4S00287.40 Jcr4S00288.10
Jcr4S00290.120 Jcr4S00290.50 Jcr4S00290.80 Jcr4S00291.110 Jcr4S00291.130 Jcr4S00291.30 Jcr4S00292.40 Jcr4S00293.110 Jcr4S00293.30 Jcr4S00293.40 Jcr4S00294.40 Jcr4S00295.150 Jcr4S00296.200 Jcr4S00296.60 Jcr4S00297.70 Jcr4S00297.90 Jcr4S00298.20 Jcr4S00298.70 Jcr4S00299.50 Jcr4S00299.80 Jcr4S00299.90 Jcr4S00300.20 Jcr4S00300.60 Jcr4S00301.10 Jcr4S00301.20
Jcr4S00304.10 Jcr4S00304.100 Jcr4S00304.130 Jcr4S00304.20 Jcr4S00304.40 Jcr4S00304.50 Jcr4S00305.10 Jcr4S00307.100 Jcr4S00307.110 Jcr4S00307.20 Jcr4S00307.30 Jcr4S00307.60 Jcr4S00307.70 Jcr4S00307.80 Jcr4S00313.120 Jcr4S00313.40 Jcr4S00314.80 Jcr4S00317.60 Jcr4S00319.30 Jcr4S00319.40 Jcr4S00320.20 Jcr4S00320.70 Jcr4S00321.40 Jcr4S00322.10 Jcr4S00324.10
Jcr4S00324.30 Jcr4S00324.60 Jcr4S00327.120 Jcr4S00327.30 Jcr4S00327.60 Jcr4S00327.70 Jcr4S00327.80 Jcr4S00328.130 Jcr4S00328.140 Jcr4S00328.30 Jcr4S00328.70 Jcr4S00330.20 Jcr4S00331.10 Jcr4S00331.50 Jcr4S00332.60 Jcr4S00332.80 Jcr4S00333.10 Jcr4S00334.10 Jcr4S00334.80 Jcr4S00335.10 Jcr4S00335.120 Jcr4S00335.160 Jcr4S00335.170 Jcr4S00335.30 Jcr4S00335.90
Jcr4S00337.10 Jcr4S00339.70 Jcr4S00340.110 Jcr4S00340.130 Jcr4S00340.60 Jcr4S00343.50 Jcr4S00344.20 Jcr4S00344.40 Jcr4S00344.60 Jcr4S00345.100 Jcr4S00345.70 Jcr4S00345.80 Jcr4S00345.90 Jcr4S00346.40 Jcr4S00348.10 Jcr4S00348.100 Jcr4S00348.50 Jcr4S00349.110 Jcr4S00349.120 Jcr4S00349.20 Jcr4S00349.80 Jcr4S00350.50 Jcr4S00351.70 Jcr4S00351.90 Jcr4S00352.120
Jcr4S00352.160 Jcr4S00352.170 Jcr4S00352.60 Jcr4S00352.90 Jcr4S00355.60 Jcr4S00355.80 Jcr4S00356.10 Jcr4S00356.110 Jcr4S00356.140 Jcr4S00356.90 Jcr4S00357.100 Jcr4S00357.30 Jcr4S00357.70 Jcr4S00358.110 Jcr4S00358.30 Jcr4S00358.60 Jcr4S00358.70 Jcr4S00359.110 Jcr4S00359.20 Jcr4S00361.110 Jcr4S00361.30 Jcr4S00363.100 Jcr4S00363.110 Jcr4S00363.130 Jcr4S00363.50
Jcr4S00364.60 Jcr4S00364.70 Jcr4S00365.30 Jcr4S00365.50 Jcr4S00366.100 Jcr4S00367.100 Jcr4S00367.50 Jcr4S00368.10 Jcr4S00368.30 Jcr4S00370.10 Jcr4S00370.40 Jcr4S00370.50 Jcr4S00371.20 Jcr4S00371.30 Jcr4S00373.20 Jcr4S00374.50 Jcr4S00376.40 Jcr4S00376.70 Jcr4S00376.80 Jcr4S00377.20 Jcr4S00377.90 Jcr4S00378.60 Jcr4S00378.70 Jcr4S00379.110 Jcr4S00379.30
Jcr4S00379.50 Jcr4S00379.60 Jcr4S00380.30 Jcr4S00380.40 Jcr4S00382.10 Jcr4S00383.30 Jcr4S00384.130 Jcr4S00384.70 Jcr4S00384.90 Jcr4S00385.10 Jcr4S00385.120 Jcr4S00385.160 Jcr4S00386.40 Jcr4S00386.50 Jcr4S00386.80 Jcr4S00387.130 Jcr4S00387.90 Jcr4S00388.120 Jcr4S00388.20 Jcr4S00388.60 Jcr4S00388.70 Jcr4S00388.80 Jcr4S00389.10 Jcr4S00390.30 Jcr4S00391.10
Jcr4S00391.20 Jcr4S00391.80 Jcr4S00392.40 Jcr4S00395.20 Jcr4S00396.40 Jcr4S00397.60 Jcr4S00397.90 Jcr4S00398.20 Jcr4S00398.90 Jcr4S00400.20 Jcr4S00402.30 Jcr4S00402.40 Jcr4S00404.60 Jcr4S00404.70 Jcr4S00405.100 Jcr4S00406.20 Jcr4S00406.80 Jcr4S00408.10 Jcr4S00408.70 Jcr4S00408.80 Jcr4S00409.120 Jcr4S00409.130 Jcr4S00409.60 Jcr4S00410.50 Jcr4S00410.60
Jcr4S00412.40 Jcr4S00412.70 Jcr4S00412.80 Jcr4S00414.20 Jcr4S00414.60 Jcr4S00415.20 Jcr4S00415.50 Jcr4S00416.70 Jcr4S00416.90 Jcr4S00419.10 Jcr4S00420.70 Jcr4S00423.20 Jcr4S00424.110 Jcr4S00424.30 Jcr4S00424.80 Jcr4S00425.120 Jcr4S00425.130 Jcr4S00425.160 Jcr4S00425.30 Jcr4S00428.70 Jcr4S00429.50 Jcr4S00431.60 Jcr4S00432.80 Jcr4S00433.160 Jcr4S00433.30
Jcr4S00433.40 Jcr4S00434.30 Jcr4S00435.100 Jcr4S00435.30 Jcr4S00436.30 Jcr4S00436.40 Jcr4S00438.10 Jcr4S00439.10 Jcr4S00439.20 Jcr4S00440.20 Jcr4S00440.30 Jcr4S00441.60 Jcr4S00444.10 Jcr4S00445.100 Jcr4S00445.90 Jcr4S00446.10 Jcr4S00446.100 Jcr4S00446.110 Jcr4S00446.50 Jcr4S00446.80 Jcr4S00446.90 Jcr4S00447.10 Jcr4S00447.70 Jcr4S00448.20 Jcr4S00449.40
Jcr4S00449.80 Jcr4S00453.20 Jcr4S00453.50 Jcr4S00453.70 Jcr4S00455.40 Jcr4S00455.60 Jcr4S00456.130 Jcr4S00456.140 Jcr4S00456.150 Jcr4S00456.160 Jcr4S00456.20 Jcr4S00456.30 Jcr4S00456.80 Jcr4S00457.40 Jcr4S00458.10 Jcr4S00458.60 Jcr4S00459.40 Jcr4S00460.50 Jcr4S00460.60 Jcr4S00460.80 Jcr4S00462.30 Jcr4S00463.20 Jcr4S00464.100 Jcr4S00464.110 Jcr4S00466.100
Jcr4S00466.30 Jcr4S00466.50 Jcr4S00467.10 Jcr4S00467.110 Jcr4S00467.40 Jcr4S00468.30 Jcr4S00468.80 Jcr4S00469.20 Jcr4S00469.30 Jcr4S00469.40 Jcr4S00470.70 Jcr4S00472.140 Jcr4S00472.20 Jcr4S00475.10 Jcr4S00476.20 Jcr4S00476.60 Jcr4S00476.90 Jcr4S00478.50 Jcr4S00479.10 Jcr4S00480.20 Jcr4S00480.40 Jcr4S00480.70 Jcr4S00481.20 Jcr4S00481.60 Jcr4S00481.70
Jcr4S00481.90 Jcr4S00484.10 Jcr4S00484.40 Jcr4S00485.40 Jcr4S00488.20 Jcr4S00489.100 Jcr4S00491.10 Jcr4S00491.40 Jcr4S00493.20 Jcr4S00495.60 Jcr4S00496.10 Jcr4S00496.20 Jcr4S00497.40 Jcr4S00497.80 Jcr4S00497.90 Jcr4S00499.40 Jcr4S00499.50 Jcr4S00501.10 Jcr4S00501.30 Jcr4S00502.40 Jcr4S00502.60 Jcr4S00502.80 Jcr4S00503.20 Jcr4S00504.100 Jcr4S00504.140
Jcr4S00504.50 Jcr4S00505.20 Jcr4S00506.20 Jcr4S00508.40 Jcr4S00510.80 Jcr4S00511.30 Jcr4S00512.100 Jcr4S00513.70 Jcr4S00514.110 Jcr4S00514.130 Jcr4S00514.170 Jcr4S00514.30 Jcr4S00514.90 Jcr4S00516.100 Jcr4S00516.20 Jcr4S00516.40 Jcr4S00516.80 Jcr4S00517.70 Jcr4S00520.130 Jcr4S00520.70 Jcr4S00521.20 Jcr4S00523.20 Jcr4S00523.60 Jcr4S00524.100 Jcr4S00524.110
Jcr4S00524.20 Jcr4S00524.30 Jcr4S00524.40 Jcr4S00528.100 Jcr4S00528.20 Jcr4S00529.10 Jcr4S00530.10 Jcr4S00532.30 Jcr4S00532.60 Jcr4S00534.110 Jcr4S00534.30 Jcr4S00535.110 Jcr4S00536.30 Jcr4S00536.60 Jcr4S00536.70 Jcr4S00537.10 Jcr4S00537.30 Jcr4S00537.40 Jcr4S00537.50 Jcr4S00538.10 Jcr4S00538.110 Jcr4S00538.40 Jcr4S00538.50 Jcr4S00538.70 Jcr4S00539.100
Jcr4S00539.60 Jcr4S00540.10 Jcr4S00540.110 Jcr4S00540.30 Jcr4S00540.40 Jcr4S00541.30 Jcr4S00541.50 Jcr4S00542.110 Jcr4S00542.120 Jcr4S00543.110 Jcr4S00543.160 Jcr4S00543.30 Jcr4S00544.30 Jcr4S00545.110 Jcr4S00545.20 Jcr4S00545.60 Jcr4S00546.10 Jcr4S00548.30 Jcr4S00552.130 Jcr4S00552.140 Jcr4S00552.160 Jcr4S00552.180 Jcr4S00552.20 Jcr4S00552.60 Jcr4S00554.50
Jcr4S00555.30 Jcr4S00555.40 Jcr4S00556.10 Jcr4S00558.10 Jcr4S00558.100 Jcr4S00561.20 Jcr4S00561.30 Jcr4S00561.70 Jcr4S00562.110 Jcr4S00562.140 Jcr4S00562.20 Jcr4S00562.70 Jcr4S00562.90 Jcr4S00566.100 Jcr4S00568.30 Jcr4S00570.30 Jcr4S00572.10 Jcr4S00572.70 Jcr4S00572.80 Jcr4S00573.50 Jcr4S00573.60 Jcr4S00573.80 Jcr4S00574.140 Jcr4S00574.60 Jcr4S00574.90
Jcr4S00575.10 Jcr4S00575.50 Jcr4S00576.130 Jcr4S00576.70 Jcr4S00577.100 Jcr4S00577.40 Jcr4S00577.80 Jcr4S00579.40 Jcr4S00580.10 Jcr4S00580.30 Jcr4S00580.50 Jcr4S00582.10 Jcr4S00582.70 Jcr4S00583.20 Jcr4S00583.40 Jcr4S00584.10 Jcr4S00584.20 Jcr4S00584.30 Jcr4S00584.40 Jcr4S00584.50 Jcr4S00584.80 Jcr4S00585.20 Jcr4S00585.30 Jcr4S00585.50 Jcr4S00586.10
Jcr4S00587.100 Jcr4S00587.20 Jcr4S00587.90 Jcr4S00588.20 Jcr4S00590.30 Jcr4S00590.70 Jcr4S00591.100 Jcr4S00591.130 Jcr4S00591.20 Jcr4S00591.70 Jcr4S00591.80 Jcr4S00592.10 Jcr4S00593.110 Jcr4S00593.120 Jcr4S00593.30 Jcr4S00596.40 Jcr4S00596.50 Jcr4S00599.70 Jcr4S00600.120 Jcr4S00600.50 Jcr4S00601.40 Jcr4S00602.100 Jcr4S00602.120 Jcr4S00602.130 Jcr4S00602.140
Jcr4S00602.60 Jcr4S00603.100 Jcr4S00603.40 Jcr4S00605.30 Jcr4S00605.40 Jcr4S00605.60 Jcr4S00606.10 Jcr4S00606.60 Jcr4S00606.70 Jcr4S00608.20 Jcr4S00608.60 Jcr4S00609.10 Jcr4S00609.70 Jcr4S00610.130 Jcr4S00610.90 Jcr4S00611.100 Jcr4S00611.60 Jcr4S00615.40 Jcr4S00616.100 Jcr4S00616.20 Jcr4S00617.10 Jcr4S00617.160 Jcr4S00617.30 Jcr4S00618.80 Jcr4S00619.110
Jcr4S00621.40 Jcr4S00622.120 Jcr4S00622.90 Jcr4S00627.40 Jcr4S00629.50 Jcr4S00629.60 Jcr4S00631.70 Jcr4S00632.10 Jcr4S00632.30 Jcr4S00632.40 Jcr4S00632.60 Jcr4S00633.20 Jcr4S00633.50 Jcr4S00635.40 Jcr4S00637.100 Jcr4S00637.50 Jcr4S00642.100 Jcr4S00642.30 Jcr4S00642.70 Jcr4S00642.80 Jcr4S00645.40 Jcr4S00646.110 Jcr4S00647.10 Jcr4S00647.110 Jcr4S00647.40
Jcr4S00647.80 Jcr4S00647.90 Jcr4S00648.40 Jcr4S00649.50 Jcr4S00649.60 Jcr4S00649.90 Jcr4S00651.110 Jcr4S00651.40 Jcr4S00653.30 Jcr4S00653.50 Jcr4S00655.10 Jcr4S00655.20 Jcr4S00656.40 Jcr4S00660.50 Jcr4S00661.50 Jcr4S00664.10 Jcr4S00664.100 Jcr4S00665.110 Jcr4S00665.130 Jcr4S00665.30 Jcr4S00665.50 Jcr4S00667.50 Jcr4S00667.90 Jcr4S00668.90 Jcr4S00669.10
Jcr4S00669.30 Jcr4S00670.110 Jcr4S00670.80 Jcr4S00671.20 Jcr4S00671.30 Jcr4S00672.10 Jcr4S00672.30 Jcr4S00672.70 Jcr4S00672.90 Jcr4S00673.30 Jcr4S00673.40 Jcr4S00674.110 Jcr4S00674.50 Jcr4S00675.20 Jcr4S00675.30 Jcr4S00675.40 Jcr4S00677.20 Jcr4S00677.70 Jcr4S00679.130 Jcr4S00679.20 Jcr4S00679.50 Jcr4S00680.60 Jcr4S00684.30 Jcr4S00685.10 Jcr4S00685.90
Jcr4S00686.100 Jcr4S00686.80 Jcr4S00687.40 Jcr4S00688.120 Jcr4S00688.70 Jcr4S00690.50 Jcr4S00691.40 Jcr4S00696.10 Jcr4S00699.20 Jcr4S00699.50 Jcr4S00699.80 Jcr4S00700.110 Jcr4S00700.40 Jcr4S00700.60 Jcr4S00701.50 Jcr4S00702.40 Jcr4S00703.30 Jcr4S00703.40 Jcr4S00706.90 Jcr4S00707.30 Jcr4S00707.50 Jcr4S00708.30 Jcr4S00709.30 Jcr4S00709.50 Jcr4S00711.60
Jcr4S00711.80 Jcr4S00712.10 Jcr4S00712.100 Jcr4S00712.110 Jcr4S00712.120 Jcr4S00712.150 Jcr4S00712.20 Jcr4S00712.70 Jcr4S00712.90 Jcr4S00713.20 Jcr4S00713.40 Jcr4S00713.60 Jcr4S00713.70 Jcr4S00713.80 Jcr4S00715.90 Jcr4S00716.20 Jcr4S00716.50 Jcr4S00716.60 Jcr4S00718.30 Jcr4S00719.70 Jcr4S00719.90 Jcr4S00720.10 Jcr4S00720.20 Jcr4S00720.40 Jcr4S00720.80
Jcr4S00720.90 Jcr4S00721.110 Jcr4S00721.30 Jcr4S00721.40 Jcr4S00722.50 Jcr4S00723.30 Jcr4S00724.110 Jcr4S00724.20 Jcr4S00724.40 Jcr4S00725.20 Jcr4S00725.40 Jcr4S00730.110 Jcr4S00730.80 Jcr4S00732.10 Jcr4S00732.40 Jcr4S00732.80 Jcr4S00733.30 Jcr4S00733.80 Jcr4S00735.30 Jcr4S00735.40 Jcr4S00736.120 Jcr4S00736.140 Jcr4S00736.70 Jcr4S00737.80 Jcr4S00742.100
Jcr4S00742.90 Jcr4S00745.130 Jcr4S00745.140 Jcr4S00745.80 Jcr4S00747.20 Jcr4S00747.30 Jcr4S00750.100 Jcr4S00750.60 Jcr4S00752.80 Jcr4S00756.20 Jcr4S00757.40 Jcr4S00758.20 Jcr4S00759.10 Jcr4S00767.10 Jcr4S00768.20 Jcr4S00768.40 Jcr4S00768.50 Jcr4S00769.50 Jcr4S00769.90 Jcr4S00770.120 Jcr4S00770.190 Jcr4S00771.30 Jcr4S00772.20 Jcr4S00774.10 Jcr4S00776.20
Jcr4S00777.10 Jcr4S00777.30 Jcr4S00778.30 Jcr4S00778.40 Jcr4S00778.60 Jcr4S00778.70 Jcr4S00779.50 Jcr4S00779.70 Jcr4S00781.10 Jcr4S00781.30 Jcr4S00781.40 Jcr4S00782.100 Jcr4S00782.30 Jcr4S00783.50 Jcr4S00784.100 Jcr4S00784.120 Jcr4S00784.30 Jcr4S00784.70 Jcr4S00785.10 Jcr4S00785.50 Jcr4S00785.70 Jcr4S00786.10 Jcr4S00788.100 Jcr4S00788.130 Jcr4S00788.20
Jcr4S00788.70 Jcr4S00789.10 Jcr4S00790.40 Jcr4S00790.50 Jcr4S00792.10 Jcr4S00792.20 Jcr4S00792.30 Jcr4S00793.10 Jcr4S00796.30 Jcr4S00799.10 Jcr4S00799.40 Jcr4S00799.90 Jcr4S00801.30 Jcr4S00804.20 Jcr4S00804.50 Jcr4S00804.60 Jcr4S00804.80 Jcr4S00805.110 Jcr4S00805.130 Jcr4S00805.50 Jcr4S00805.70 Jcr4S00805.90 Jcr4S00806.20 Jcr4S00806.40 Jcr4S00809.20
Jcr4S00811.30 Jcr4S00811.70 Jcr4S00811.80 Jcr4S00814.10 Jcr4S00816.110 Jcr4S00816.70 Jcr4S00816.90 Jcr4S00817.10 Jcr4S00818.110 Jcr4S00818.130 Jcr4S00818.180 Jcr4S00818.60 Jcr4S00818.70 Jcr4S00820.20 Jcr4S00823.10 Jcr4S00824.20 Jcr4S00824.30 Jcr4S00828.20 Jcr4S00828.30 Jcr4S00829.20 Jcr4S00830.40 Jcr4S00832.40 Jcr4S00832.50 Jcr4S00834.10 Jcr4S00836.30
Jcr4S00836.70 Jcr4S00839.10 Jcr4S00841.20 Jcr4S00841.40 Jcr4S00842.30 Jcr4S00842.70 Jcr4S00843.70 Jcr4S00843.90 Jcr4S00845.30 Jcr4S00845.60 Jcr4S00846.30 Jcr4S00848.20 Jcr4S00848.30 Jcr4S00848.80 Jcr4S00848.90 Jcr4S00850.10 Jcr4S00850.30 Jcr4S00851.70 Jcr4S00851.80 Jcr4S00852.40 Jcr4S00853.30 Jcr4S00853.60 Jcr4S00855.110 Jcr4S00862.40 Jcr4S00862.50
Jcr4S00863.10 Jcr4S00863.60 Jcr4S00865.10 Jcr4S00866.50 Jcr4S00867.50 Jcr4S00867.80 Jcr4S00867.90 Jcr4S00868.120 Jcr4S00868.50 Jcr4S00871.10 Jcr4S00871.40 Jcr4S00871.60 Jcr4S00871.70 Jcr4S00877.10 Jcr4S00877.20 Jcr4S00877.30 Jcr4S00878.10 Jcr4S00880.20 Jcr4S00880.30 Jcr4S00880.90 Jcr4S00882.30 Jcr4S00885.10 Jcr4S00891.50 Jcr4S00894.30 Jcr4S00894.40
Jcr4S00895.30 Jcr4S00895.70 Jcr4S00896.10 Jcr4S00898.20 Jcr4S00899.30 Jcr4S00900.60 Jcr4S00902.30 Jcr4S00902.40 Jcr4S00902.70 Jcr4S00904.50 Jcr4S00904.60 Jcr4S00906.30 Jcr4S00909.30 Jcr4S00909.50 Jcr4S00909.80 Jcr4S00910.100 Jcr4S00910.30 Jcr4S00910.60 Jcr4S00910.80 Jcr4S00910.90 Jcr4S00911.30 Jcr4S00911.70 Jcr4S00913.100 Jcr4S00913.60 Jcr4S00914.20
Jcr4S00914.30 Jcr4S00916.20 Jcr4S00916.90 Jcr4S00918.10 Jcr4S00918.30 Jcr4S00920.10 Jcr4S00921.10 Jcr4S00921.40 Jcr4S00921.80 Jcr4S00922.30 Jcr4S00923.10 Jcr4S00924.70 Jcr4S00925.20 Jcr4S00925.50 Jcr4S00925.70 Jcr4S00926.30 Jcr4S00926.40 Jcr4S00928.20 Jcr4S00929.40 Jcr4S00932.40 Jcr4S00933.50 Jcr4S00933.70 Jcr4S00934.10 Jcr4S00934.40 Jcr4S00935.20
Jcr4S00937.100 Jcr4S00940.40 Jcr4S00942.10 Jcr4S00943.40 Jcr4S00947.100 Jcr4S00947.50 Jcr4S00947.80 Jcr4S00951.50 Jcr4S00951.70 Jcr4S00953.30 Jcr4S00955.30 Jcr4S00959.10 Jcr4S00959.20 Jcr4S00960.30 Jcr4S00960.80 Jcr4S00961.10 Jcr4S00961.30 Jcr4S00962.60 Jcr4S00963.50 Jcr4S00964.10 Jcr4S00964.20 Jcr4S00964.30 Jcr4S00964.40 Jcr4S00964.50 Jcr4S00964.80
Jcr4S00966.40 Jcr4S00967.30 Jcr4S00967.50 Jcr4S00967.60 Jcr4S00968.40 Jcr4S00970.10 Jcr4S00971.30 Jcr4S00971.60 Jcr4S00971.80 Jcr4S00973.20 Jcr4S00973.50 Jcr4S00975.10 Jcr4S00977.70 Jcr4S00982.100 Jcr4S00982.110 Jcr4S00982.160 Jcr4S00982.90 Jcr4S00983.60 Jcr4S00984.10 Jcr4S00984.40 Jcr4S00984.60 Jcr4S00988.20 Jcr4S00988.50 Jcr4S00988.70 Jcr4S00990.60
Jcr4S00991.30 Jcr4S00992.50 Jcr4S00993.10 Jcr4S00993.70 Jcr4S00994.20 Jcr4S00995.50 Jcr4S00995.70 Jcr4S00996.10 Jcr4S01004.20 Jcr4S01004.30 Jcr4S01006.10 Jcr4S01011.60 Jcr4S01014.50 Jcr4S01014.80 Jcr4S01017.80 Jcr4S01018.60 Jcr4S01018.80 Jcr4S01019.30 Jcr4S01019.40 Jcr4S01022.10 Jcr4S01023.10 Jcr4S01023.20 Jcr4S01025.30 Jcr4S01025.60 Jcr4S01026.30
Jcr4S01026.50 Jcr4S01026.70 Jcr4S01026.90 Jcr4S01027.10 Jcr4S01028.30 Jcr4S01029.40 Jcr4S01029.60 Jcr4S01030.10 Jcr4S01030.20 Jcr4S01030.40 Jcr4S01030.50 Jcr4S01030.80 Jcr4S01032.30 Jcr4S01036.10 Jcr4S01037.10 Jcr4S01037.20 Jcr4S01038.20 Jcr4S01040.30 Jcr4S01041.10 Jcr4S01043.60 Jcr4S01045.100 Jcr4S01045.120 Jcr4S01045.60 Jcr4S01048.10 Jcr4S01050.30
Jcr4S01051.10 Jcr4S01052.10 Jcr4S01052.40 Jcr4S01057.10 Jcr4S01059.60 Jcr4S01060.30 Jcr4S01060.40 Jcr4S01060.70 Jcr4S01061.20 Jcr4S01062.40 Jcr4S01064.10 Jcr4S01064.20 Jcr4S01066.60 Jcr4S01067.20 Jcr4S01067.60 Jcr4S01070.10 Jcr4S01070.70 Jcr4S01071.30 Jcr4S01071.60 Jcr4S01072.70 Jcr4S01073.30 Jcr4S01073.50 Jcr4S01074.20 Jcr4S01077.40 Jcr4S01078.20
Jcr4S01081.40 Jcr4S01083.30 Jcr4S01084.20 Jcr4S01088.30 Jcr4S01092.30 Jcr4S01092.40 Jcr4S01095.30 Jcr4S01096.50 Jcr4S01098.20 Jcr4S01099.60 Jcr4S01101.20 Jcr4S01101.40 Jcr4S01101.90 Jcr4S01102.100 Jcr4S01103.30 Jcr4S01103.50 Jcr4S01103.60 Jcr4S01104.10 Jcr4S01104.50 Jcr4S01104.60 Jcr4S01105.10 Jcr4S01105.30 Jcr4S01110.40 Jcr4S01112.10 Jcr4S01113.10
Jcr4S01114.30 Jcr4S01114.80 Jcr4S01114.90 Jcr4S01117.20 Jcr4S01118.30 Jcr4S01118.50 Jcr4S01121.80 Jcr4S01122.10 Jcr4S01122.100 Jcr4S01122.70 Jcr4S01122.90 Jcr4S01124.30 Jcr4S01124.40 Jcr4S01125.20 Jcr4S01127.10 Jcr4S01127.20 Jcr4S01129.10 Jcr4S01129.50 Jcr4S01131.10 Jcr4S01133.20 Jcr4S01134.20 Jcr4S01134.40 Jcr4S01134.60 Jcr4S01136.40 Jcr4S01136.60
Jcr4S01139.20 Jcr4S01144.20 Jcr4S01144.30 Jcr4S01144.40 Jcr4S01146.60 Jcr4S01147.10 Jcr4S01148.10 Jcr4S01148.20 Jcr4S01149.30 Jcr4S01151.20 Jcr4S01151.40 Jcr4S01153.30 Jcr4S01155.10 Jcr4S01157.10 Jcr4S01158.100 Jcr4S01158.70 Jcr4S01159.10 Jcr4S01162.60 Jcr4S01162.70 Jcr4S01163.30 Jcr4S01163.70 Jcr4S01164.70 Jcr4S01165.10 Jcr4S01165.20 Jcr4S01165.40
Jcr4S01168.20 Jcr4S01168.30 Jcr4S01169.30 Jcr4S01169.60 Jcr4S01171.60 Jcr4S01174.20 Jcr4S01174.50 Jcr4S01176.30 Jcr4S01176.50 Jcr4S01177.10 Jcr4S01177.20 Jcr4S01177.50 Jcr4S01179.30 Jcr4S01179.50 Jcr4S01179.70 Jcr4S01181.20 Jcr4S01183.110 Jcr4S01183.20 Jcr4S01185.20 Jcr4S01185.30 Jcr4S01186.10 Jcr4S01186.100 Jcr4S01186.50 Jcr4S01187.30 Jcr4S01187.70
Jcr4S01188.60 Jcr4S01189.50 Jcr4S01191.30 Jcr4S01192.40 Jcr4S01193.90 Jcr4S01194.10 Jcr4S01195.100 Jcr4S01195.70 Jcr4S01195.80 Jcr4S01196.10 Jcr4S01196.100 Jcr4S01196.20 Jcr4S01196.40 Jcr4S01198.40 Jcr4S01199.40 Jcr4S01200.50 Jcr4S01201.60 Jcr4S01202.110 Jcr4S01203.110 Jcr4S01203.90 Jcr4S01206.10 Jcr4S01206.30 Jcr4S01210.20 Jcr4S01214.100 Jcr4S01214.90
Jcr4S01215.110 Jcr4S01215.40 Jcr4S01215.50 Jcr4S01215.90 Jcr4S01220.50 Jcr4S01221.60 Jcr4S01221.70 Jcr4S01221.80 Jcr4S01222.40 Jcr4S01223.20 Jcr4S01223.40 Jcr4S01225.20 Jcr4S01229.20 Jcr4S01230.30 Jcr4S01233.20 Jcr4S01233.50 Jcr4S01233.70 Jcr4S01234.110 Jcr4S01234.20 Jcr4S01234.50 Jcr4S01234.90 Jcr4S01237.10 Jcr4S01237.100 Jcr4S01243.10 Jcr4S01245.10

Regulon: Jcr4S03542.40 targets
